Malonyl-CoA biosynthesis in Pasteurella bettyae CCUG 2042

Class: Lipid metabolism. Proteins placed by automatic annotation (unreviewed entries).

Sub-pathway: malonyl-CoA from acetyl-CoA
Step 1 of 1: biotin carboxylase (EC 6.3.4.14). Genes: accC (HMPREF1052_0805, I3D6Q1)
  N(6)-biotinyl-L-lysyl-[protein] + hydrogencarbonate + ATP = N(6)-carboxybiotinyl-L-lysyl-[protein] + ADP + phosphate + H(+) [RHEA:13501]
Step 1 of 1: acetyl-CoA carboxytransferase (EC 2.1.3.15). Genes: accA (HMPREF1052_1698, I3DDH5), accD (HMPREF1052_0142, I3DIP7)
  N(6)-carboxybiotinyl-L-lysyl-[protein] + acetyl-CoA = N(6)-biotinyl-L-lysyl-[protein] + malonyl-CoA [RHEA:54728]
